Pathway: Nucleotide excision repair - Jannaschia sp. CCS1
KEGG pathway jan03420
Organism: Jannaschia sp. CCS1 (Prokaryotes > Bacteria > Alphaproteobacteria > Jannaschia)
Derived from the reference map by orthology, which does not show that the pathway is active here.
Class: Genetic Information Processing > Replication and repair

[Genes]
- Jann_2322: transcription-repair coupling factor [K03723; EC 5.6.2.4]
- Jann_1723: Excinuclease ABC subunit A [K03701]
- Jann_3602: Excinuclease ABC subunit B [K03702]
- Jann_3919: Excinuclease ABC subunit C [K03703]
- Jann_2777: ATP-dependent DNA helicase, Rep family [K03657; EC 5.6.2.4]
- Jann_1683: DNA polymerase I [K02335; EC 2.7.7.7]
- Jann_2504: DNA ligase NAD-dependent [K01972; EC 6.5.1.2]
